# Secondary metabolism > phenolics > p-coumaroyl-CoA biosynthesis > phenylalanine ammonia lyase activity > substrate(PAL) adaptor of regulatory SCF ubiquitin ligase (KFB-PAL)

Organism: Spirodela polyrhiza
Source: MapMan bin assignment (MapMan store resource 545)

Genes assigned to this bin (5):
spipo21g0012700, spipo21g0012800, spipo21g0012900, spipo3g0095700, spipo4g0082600

Identifier: 9.2.1.1.2
Parent bin: Secondary metabolism > phenolics > p-coumaroyl-CoA biosynthesis > phenylalanine ammonia lyase activity
